Target: Tmem268
Organism: Mus musculus (translated from human by orthology)
Identifier: Q8R239
Protein name: Transmembrane protein 268

Regulation collected from pathway and interaction resources:
- Ar (Androgen receptor) regulates transcription of Tmem268 [HTRIdb; PMID 20610535]